One subsystem of AGORA2 Brevibacterium casei S18, a genome-scale metabolic model of Brevibacterium casei S18, version 2.01: 5 reactions and 12 genes.

1. 3-Hydroxyisobutyryl-Coenzyme A Hydrolase, EC 3.1.2.4
   3-hydroxypropanoyl-CoA(4-) + H2O → 3-hydroxypropionate + CoA + H+  (cytosol)
   Genes: g.25726.CDS.2985

2. Aminobutyraldehyde Dehydrogenase, EC 1.2.1.-, 1.2.1.19, 1.2.1.3
   4-Aminobutanal + H2O + NAD+ → 4-Aminobutanoate + 2 H+ + NADH  (cytosol)
   Genes: (g.25726.CDS.1552 or g.25726.CDS.2519 or g.25726.CDS.1597 or g.25726.CDS.871 or g.25726.CDS.2930 or g.25726.CDS.1951 or g.25726.CDS.1512) or g.25726.CDS.1866 or g.25726.CDS.3090

3. 4-Aminobutyraldehyde:nad[c]+ oxidoreductase, EC 1.2.1.3
   4-Aminobutanal + H2O + NADP+ ⇌ 4-Aminobutanoate + 2 H+ + NADPH  (cytosol)
   Genes: g.25726.CDS.2930 or g.25726.CDS.871 or g.25726.CDS.1597 or g.25726.CDS.1552 or g.25726.CDS.2519 or g.25726.CDS.1512 or g.25726.CDS.1951

4. Beta-Aminopropion Aldehyde:NAD+ Oxidoreductase
   beta-Aminopropion aldehyde + H2O + NAD+ → beta-alanine + 2 H+ + NADH  (cytosol)
   Genes: g.25726.CDS.1512 or g.25726.CDS.1951 or g.25726.CDS.2930 or g.25726.CDS.871 or g.25726.CDS.1597 or g.25726.CDS.1552 or g.25726.CDS.2519

5. B-alanine-pyruvate aminotransferase, EC 2.6.1.18
   beta-alanine + Pyruvate ⇌ L-alanine + 3-oxopropanoate  (cytosol)
   Genes: g.25726.CDS.1021 or g.25726.CDS.1386

Genes: g.25726.CDS.2985, g.25726.CDS.1552, g.25726.CDS.2519, g.25726.CDS.1597, g.25726.CDS.871, g.25726.CDS.2930, g.25726.CDS.1951, g.25726.CDS.1512, g.25726.CDS.1866, g.25726.CDS.3090, g.25726.CDS.1021, g.25726.CDS.1386

Subsystem: Beta-alanine metabolism